RNA > regulation of transcription > Alfin-like
Eucalyptus grandis, MapMan bin assignment (MapMan 3, Phytozome 201)

Identifier: 27.3.2
Parent bin: RNA > regulation of transcription

Genes assigned to this bin (5):
LOC104436442, EUGRSUZ_C03146, EUGRSUZ_G00055, XM_030634858.1, LOC104423000
